Fatty acid biosynthesis in Martelella lutilitoris

Class: Lipid metabolism. Proteins placed by automatic annotation (unreviewed entries).

Member: enoyl-[acyl-carrier-protein] reductase (NADH) (EC 1.3.1.9). Genes: fabI (FF124_17965, A0A5C4JMI3), fabI (FF124_09650, A0A5C4JRD7)
  a 2,3-saturated acyl-[ACP] + NAD(+) = a (2E)-enoyl-[ACP] + NADH + H(+) [RHEA:10240]
Member: beta-ketoacyl-[acyl-carrier-protein] synthase III (EC 2.3.1.180). Genes: fabH (FF124_09455, A0A5C4JRH0)
  malonyl-[ACP] + acetyl-CoA + H(+) = 3-oxobutanoyl-[ACP] + CO2 + CoA [RHEA:12080]
Member: 3-hydroxyacyl-[acyl-carrier-protein] dehydratase (EC 4.2.1.59); trans-2-decenoyl-[acyl-carrier-protein] isomerase (EC 5.3.3.14). Genes: fabA (FF124_17975, A0A5C4JLR3)
  a (3R)-hydroxyacyl-[ACP] = a (2E)-enoyl-[ACP] + H2O [RHEA:13097]
  (3R)-hydroxydecanoyl-[ACP] = (2E)-decenoyl-[ACP] + H2O [RHEA:41860]
  (2E)-decenoyl-[ACP] = (3Z)-decenoyl-[ACP] [RHEA:23568]
Member: 3-oxoacyl-[acyl-carrier-protein] reductase (EC 1.1.1.100). Genes: fabG (FF124_14175, A0A5C4JQ05)
  a (3R)-hydroxyacyl-[ACP] + NADP(+) = a 3-oxoacyl-[ACP] + NADPH + H(+) [RHEA:17397]
Member: beta-ketoacyl-[acyl-carrier-protein] synthase I (EC 2.3.1.41); beta-ketoacyl-[acyl-carrier-protein] synthase II (EC 2.3.1.179). Genes: fabF (FF124_14165, A0A5C4JPS6)
  a fatty acyl-[ACP] + malonyl-[ACP] + H(+) = a 3-oxoacyl-[ACP] + holo-[ACP] + CO2 [RHEA:22836]
  (9Z)-hexadecenoyl-[ACP] + malonyl-[ACP] + H(+) = 3-oxo-(11Z)-octadecenoyl-[ACP] + holo-[ACP] + CO2 [RHEA:55040]
Other members. Genes: acpP (FF124_16285, A0A5C4JM36), acpP (FF124_14170, A0A5C4JQ18), FF124_09945 (A0A5C4JRQ3), FF124_06960 (A0A5C4JTS5)
